Isoprenoid biosynthesis in Flavobacterium johnsoniae UW101 ATCC 17061

Genome GCF_000016645.1 (Bacteroidota); 9 of 18 orthologous groups present.

- GlpA, Glycerol-3-phosphate dehydrogenase (COG0578; EC 1.1.5.3): FJOH_RS25240 (WP_012026850.1, 525 aa)
- GpsA, Glycerol-3-phosphate dehydrogenase (COG0240; EC 1.1.1.94): FJOH_RS03985 (WP_012022850.1, 331 aa)
- PksG, 3-hydroxy-3-methylglutaryl CoA synthase (COG3425; EC 2.3.3.10): FJOH_RS03555 (WP_012022767.1, 453 aa)
- HMG1, Hydroxymethylglutaryl-CoA reductase (COG1257; EC 1.1.1.34): FJOH_RS07375 (WP_012023498.1, 437 aa)
- ERG12, Mevalonate kinase (COG1577; EC 2.7.1.36): FJOH_RS07205 (WP_012023467.1, 312 aa), FJOH_RS07370 (WP_012023497.1, 304 aa)
- MVD1, Mevalonate pyrophosphate decarboxylase (COG3407; EC 4.1.1.33): FJOH_RS07215 (WP_012023469.1, 368 aa)
- Idi, Isopentenyldiphosphate isomerase (COG1443; EC 5.3.3.2): FJOH_RS01440 (WP_012022375.1, 175 aa)
- IspA, Geranylgeranyl pyrophosphate synthase (COG0142; EC 2.5.1.10): FJOH_RS06565 (WP_012023344.1, 324 aa), FJOH_RS09250 (WP_012023860.1, 325 aa)
- IspD, 2-C-methyl-D-erythritol 4-phosphate cytidylyltransferase (COG1211; EC 2.7.7.60): FJOH_RS11665 (WP_012024306.1, 451 aa)
Not found in this genome: DAK1 (COG2376), GldA (COG0371), ERG8 (COG3890), LldD (COG1304), Dxr (COG0743), IspE (COG1947), IspF (COG0245), IspG (COG0821), IspH (COG0761)
